Gluconeogenesis in Hymenobacter sediminicola

Class: Carbohydrate biosynthesis. Proteins placed by automatic annotation (unreviewed entries).

Member: triose-phosphate isomerase (EC 5.3.1.1). Genes: tpiA (H4317_02740, A0A7G7W8R5)
  D-glyceraldehyde 3-phosphate = dihydroxyacetone phosphate [RHEA:18585]
Member: phosphoenolpyruvate carboxykinase (ATP) (EC 4.1.1.49). Genes: pckA (H4317_00605, A0A7G7W7M1), pckA (H4317_08725, A0A7G7WBW8)
  oxaloacetate + ATP = phosphoenolpyruvate + ADP + CO2 [RHEA:18617]
